Organism: Kluyvera georgiana ATCC 51603. Proteins placed by automatic annotation (unreviewed entries).

Sub-pathway: phosphatidylethanolamine from CDP-diacylglycerol
Step 2 of 2: phosphatidylserine decarboxylase (EC 4.1.1.65). Genes: psd (M989_03182, A0A1B7JR72)
  a 1,2-diacyl-sn-glycero-3-phospho-L-serine + H(+) = a 1,2-diacyl-sn-glycero-3-phosphoethanolamine + CO2 [RHEA:20828]

Pathway: phosphatidylethanolamine biosynthesis (phospholipid metabolism) in Kluyvera georgiana ATCC 51603.
